Malonyl-CoA biosynthesis in Polynucleobacter asymbioticus QLW-P1DMWA-1

Class: Lipid metabolism. Proteins placed by automatic annotation (unreviewed entries).

Sub-pathway: malonyl-CoA from acetyl-CoA
Step 1 of 1: biotin carboxylase (EC 6.3.4.14). Genes: Pnuc_0209 (A4SVB6)
  N(6)-biotinyl-L-lysyl-[protein] + hydrogencarbonate + ATP = N(6)-carboxybiotinyl-L-lysyl-[protein] + ADP + phosphate + H(+) [RHEA:13501]
Step 1 of 1: acetyl-CoA carboxytransferase (EC 2.1.3.15). Genes: accD (Pnuc_0774, A4SWX8)
  N(6)-carboxybiotinyl-L-lysyl-[protein] + acetyl-CoA = N(6)-biotinyl-L-lysyl-[protein] + malonyl-CoA [RHEA:54728]

Not placed at a step:
Member: propionyl-CoA carboxylase (EC 6.4.1.3). Genes: Pnuc_0913 (A4SXB5)
  propanoyl-CoA + hydrogencarbonate + ATP = (S)-methylmalonyl-CoA + ADP + phosphate + H(+) [RHEA:23720]
